Hippo signaling pathway - fly - Sinocyclocheilus rhinocerous
KEGG pathway srx04391
Organism: Sinocyclocheilus rhinocerous (Eukaryotes > Animals > Fishes > Cypriniformes)
Derived from the reference map by orthology, which does not show that the pathway is active here.
Class: Environmental Information Processing > Signal transduction

[Interactions and regulation (reference wiring, genes placed by orthology)]
* dchs2 group (dchs2, 107718741 [DCHS1_2], 107720538 [DCHS1_2], 107720629 [DCHS1_2], 107752741 [DCHS1_2]) binds fat4 group (fat4, 107717300 [FAT4], 107746699 [FAT4], 107757384 [FAT4]).
* 107731422 [CSNK1E]/107734231 [CSNK1E] activates fat4 group by phosphorylation.
* 107722216 [LLGL] inhibits prkci/107738175 [PRKCI].
* prkci/107738175 [PRKCI] indirectly activates 107708653 [RASSF2_4]/107757153 [RASSF2_4].
* 107708653 [RASSF2_4]/107757153 [RASSF2_4] inhibits stk3/107710087 [STK3].
* stk3/107710087 [STK3] activates lats1 group (lats1, 107712271 [LATS1_2], 107724484 [LATS1_2], 107742997 [LATS1_2]) and mob1a/107746863 [MOB1] by phosphorylation.
* lats1 group inhibits 107746561 [YAP1]/107758259 [YAP1] by phosphorylation.
* actb1/107722944 [ACTB_G1]/107725374 [ACTB_G1] indirectly inhibits lats1 group.
* rereb group (rereb, rerea, 107716061 [RERE], 107721179 [RERE]) binds fat4 group.
* 107731833 [TP63]/107752631 [TP63] activates stk3/107710087 [STK3].
* mapk8a group (mapk8a, mapk9, 107709004 [JNK], 107719076 [JNK], 107720002 [JNK], 107749009 [JNK], 107749917 [JNK]) indirectly inhibits lats1 group.
* The complex of 107746561 [YAP1]/107758259 [YAP1] + 107707383 [TEAD] group (107707383 [TEAD], 107707482 [TEAD], 107709923 [TEAD], 107724511 [TEAD], 107724646 [TEAD], 107727083 [TEAD], 107744369 [TEAD], 107745571 [TEAD], 107745922 [TEAD], 107746506 [TEAD]) induces expression of 107719859 [CCNE], mycb/107724569 [MYC]/107748305 [MYC], 107753000 [CRB] and 107716204 [WNT1]/107745472 [WNT1].
* 107753000 [CRB] binds 107753000 [CRB].
* ajuba/107753931 [AJUBA] inhibits lats1 group.
* 107722216 [LLGL] indirectly inhibits 107746561 [YAP1]/107758259 [YAP1].
* The complex of tshz3b group (tshz3b, tshz1, tshz2, 107729067 [TSHZ], 107739558 [TSHZ], 107748771 [TSHZ], 107749288 [TSHZ]) + 107746561 [YAP1]/107758259 [YAP1] induces expression of mycb/107724569 [MYC]/107748305 [MYC].

[Genes]
* 107716204: protein Wnt-1 [K03209]
* 107745472: protein Wnt-1-like [K03209]
* 107709127: serine/threonine-protein phosphatase 2A 65 kDa regulatory subunit A beta isoform-like [K03456]
* 107717285: serine/threonine-protein phosphatase 2A 65 kDa regulatory subunit A beta isoform-like [K03456]
* 107732772: serine/threonine-protein phosphatase 2A 65 kDa regulatory subunit A alpha isoform-like [K03456]
* ppp2r1ba (107745127): serine/threonine-protein phosphatase 2A 65 kDa regulatory subunit A beta isoform [K03456]
* pard3aa (107713921): partitioning defective 3 homolog [K04237]
* 107724536: partitioning defective 3 homolog [K04237]
* 107749111: partitioning defective 3 homolog isoform X1 [K04237]
* 107706599: serine/threonine-protein phosphatase 2A 55 kDa regulatory subunit B delta isoform [K04354]
* ppp2r2aa (107713030): serine/threonine-protein phosphatase 2A 55 kDa regulatory subunit B alpha isoform-like [K04354]
* 107713191: serine/threonine-protein phosphatase 2A 55 kDa regulatory subunit B beta isoform-like [K04354]
* 107714549: serine/threonine-protein phosphatase 2A 55 kDa regulatory subunit B alpha isoform-like [K04354]
* 107720666: serine/threonine-protein phosphatase 2A 55 kDa regulatory subunit B alpha isoform-like [K04354]
* 107727286: serine/threonine-protein phosphatase 2A 55 kDa regulatory subunit B beta isoform [K04354]
* 107742501: serine/threonine-protein phosphatase 2A 55 kDa regulatory subunit B gamma isoform-like isoform X1 [K04354]
* ppp2r2ab (107744137): serine/threonine-protein phosphatase 2A 55 kDa regulatory subunit B alpha isoform [K04354]
* 107750325: serine/threonine-protein phosphatase 2A 55 kDa regulatory subunit B beta isoform-like isoform X1 [K04354]
* 107751325: serine/threonine-protein phosphatase 2A 55 kDa regulatory subunit B beta isoform-like isoform X1 [K04354]
* 107753280: serine/threonine-protein phosphatase 2A 55 kDa regulatory subunit B delta isoform-like [K04354]
* ppp2r2cb (107754473): serine/threonine-protein phosphatase 2A 55 kDa regulatory subunit B beta isoform-like [K04354]
* mycb (107713991): transcriptional regulator Myc-B [K04377]
* 107724569: transcriptional regulator Myc-1 isoform X1 [K04377]
* 107748305: transcriptional regulator Myc-2 isoform X1 [K04377]
* ppp2cb (107715865): serine/threonine-protein phosphatase 2A catalytic subunit beta isoform [K04382; EC 3.1.3.16]
* 107728270: serine/threonine-protein phosphatase 2A catalytic subunit alpha isoform-like [K04382; EC 3.1.3.16]
* ppp2cab (107742438): serine/threonine-protein phosphatase 2A catalytic subunit alpha isoform [K04382; EC 3.1.3.16]
* 107749735: serine/threonine-protein phosphatase 2A catalytic subunit alpha isoform-like [K04382; EC 3.1.3.16]
* 107750370: serine/threonine-protein phosphatase 2A catalytic subunit alpha isoform-like [K04382; EC 3.1.3.16]
* 107758729: serine/threonine-protein phosphatase 2A catalytic subunit beta isoform-like [K04382; EC 3.1.3.16]
* 107710087: serine/threonine-protein kinase 3-like [K04412]
* stk3 (107724280): serine/threonine-protein kinase 3 [K04412]
* mapk8a (107707207): mitogen-activated protein kinase 8B isoform X1 [K04440; EC 2.7.11.24]
* 107709004: mitogen-activated protein kinase 8-like isoform X1 [K04440; EC 2.7.11.24]
* 107719076: mitogen-activated protein kinase 10 isoform X1 [K04440; EC 2.7.11.24]
* 107720002: mitogen-activated protein kinase 8 isoform X1 [K04440; EC 2.7.11.24]
* 107749009: mitogen-activated protein kinase 10-like isoform X1 [K04440; EC 2.7.11.24]
* 107749917: mitogen-activated protein kinase 9-like [K04440; EC 2.7.11.24]
* mapk9 (107756804): mitogen-activated protein kinase 9-like isoform X1 [K04440; EC 2.7.11.24]
* smad1 (107734580): mothers against decapentaplegic homolog 1 [K04676]
* rereb (107712087): arginine-glutamic acid dipeptide repeats protein-like isoform X1 [K05628]
* 107716061: arginine-glutamic acid dipeptide repeats protein-like [K05628]
* 107721179: arginine-glutamic acid dipeptide repeats protein-like isoform X1 [K05628]
* rerea (107737560): arginine-glutamic acid dipeptide repeats protein-like isoform X1 [K05628]
* 107722944: actin, cytoplasmic 1 [K05692]
* actb1 (107725373): actin, cytoplasmic 1 [K05692]
* 107725374: actin, cytoplasmic 1 [K05692]
* prkci (107706387): protein kinase C iota type [K06069; EC 2.7.11.13]
* 107738175: protein kinase C iota type-like [K06069; EC 2.7.11.13]
* 107707694: MAGUK p55 subfamily member 5-A-like [K06091]
* pals1b (107726701): MAGUK p55 subfamily member 5-A-like isoform X1 [K06091]
* pals1a (107752770): MAGUK p55 subfamily member 5-A [K06091]
* 107722216: lethal(2) giant larvae protein homolog 2-like isoform X1 [K06094]
* 107719859: G1/S-specific cyclin-E2-like [K06626]
* 107742921: 14-3-3 protein epsilon-like [K06630]
* 107743675: 14-3-3 protein epsilon-like isoform X1 [K06630]
* 107744772: 14-3-3 protein epsilon isoform X1 [K06630]
* mob1a (107739988): MOB kinase activator 1A [K06685]
* 107746863: MOB kinase activator 1B-like [K06685]
* 107712271: serine/threonine-protein kinase LATS2-like isoform X1 [K08791; EC 2.7.11.1]
* 107724484: serine/threonine-protein kinase LATS2-like [K08791; EC 2.7.11.1]
* lats1 (107731513): serine/threonine-protein kinase LATS1 [K08791; EC 2.7.11.1]
* 107742997: serine/threonine-protein kinase LATS1-like [K08791; EC 2.7.11.1]
* 107731422: casein kinase I-like [K08960; EC 2.7.11.1]
* 107734231: casein kinase I-like [K08960; EC 2.7.11.1]
* 107729067: teashirt homolog 2-like [K09236]
* 107739558: teashirt homolog 1-like [K09236]
* tshz3b (107746486): teashirt homolog 3 [K09236]
* tshz1 (107748691): teashirt homolog 1 [K09236]
* 107748771: teashirt homolog 3-like [K09236]
* 107749288: teashirt homolog 3-like [K09236]
* tshz2 (107758790): teashirt homolog 2-like [K09236]
* 107707383: transcriptional enhancer factor TEF-5-like isoform X1 [K09448]
* 107707482: transcriptional enhancer factor TEF-1 [K09448]
* 107709923: transcriptional enhancer factor TEF-1-like [K09448]
* 107724511: transcriptional enhancer factor TEF-5-like [K09448]
* 107724646: transcriptional enhancer factor TEF-3-like [K09448]
* 107727083: transcriptional enhancer factor TEF-1-like [K09448]
* 107744369: transcriptional enhancer factor TEF-5-like isoform X1 [K09448]
* 107745571: transcriptional enhancer factor TEF-3-like [K09448]
* 107745922: transcriptional enhancer factor TEF-1-like [K09448]
* 107746506: transcriptional enhancer factor TEF-5-like isoform X1 [K09448]
* 107708653: ras association domain-containing protein 2-like [K09851]
* 107757153: ras association domain-containing protein 4-like isoform X1 [K09851]
* 107731833: tumor protein 63-like isoform X1 [K10149]
* 107752631: tumor protein 63-like isoform X1 [K10149]
* scrib (107724384): protein scribble homolog [K16175]
* 107742126: protein scribble homolog isoform X1 [K16175]
* 107708121: 14-3-3 protein beta/alpha-A [K16197]
* 107714665: 14-3-3 protein zeta/delta-like [K16197]
* 107721301: 14-3-3 protein beta/alpha-1-like [K16197]
* 107723438: 14-3-3 protein beta/alpha-A-like [K16197]
* 107723917: 14-3-3 protein beta/alpha-A-like [K16197]
* 107733143: 14-3-3 protein zeta/delta-like [K16197]
* 107738323: 14-3-3 protein zeta-like [K16197]
* 107739648: 14-3-3 protein beta/alpha-A-like [K16197]
* 107748366: 14-3-3 protein zeta-like [K16197]
* 107752793: 14-3-3 protein zeta/delta-like [K16197]
* 107756586: 14-3-3 protein beta/alpha-A-like [K16197]
* ywhabb (107756849): 14-3-3 protein beta/alpha-B isoform X1 [K16197]
* 107718741: protocadherin-16-like [K16507]
* 107720538: protocadherin-16-like [K16507]
* 107720629: protocadherin-16-like [K16507]
* dchs2 (107745868): protocadherin-23 [K16507]
* 107752741: protocadherin-16-like [K16507]
* fat4 (107712913): LOW QUALITY PROTEIN: protocadherin Fat 4 [K16669]
* 107717300: protocadherin Fat 4-like [K16669]
* 107746699: protocadherin Fat 4-like [K16669]
* 107757384: protocadherin Fat 4-like [K16669]
* 107734071: palmitoyltransferase ZDHHC18-like isoform X1 [K16675; EC 2.3.1.225]
* 107737765: palmitoyltransferase ZDHHC18-like isoform X1 [K16675; EC 2.3.1.225]
* 107742328: probable palmitoyltransferase ZDHHC14 isoform X1 [K16675; EC 2.3.1.225]
* 107747944: probable palmitoyltransferase ZDHHC14 isoform X1 [K16675; EC 2.3.1.225]
* 107755290: palmitoyltransferase ZDHHC18-like [K16675; EC 2.3.1.225]
* 107717931: lipoma-preferred partner homolog [K16676]
* 107753000: protein crumbs homolog 2-like [K16681]
* ajuba (107742277): LIM domain-containing protein ajuba [K16682]
* 107753931: LIM domain-containing protein ajuba-like [K16682]
* 107715353: merlin-like [K16684]
* nf2a (107726729): merlin-like [K16684]
* nf2b (107756147): merlin-like [K16684]
* 107746561: transcriptional coactivator YAP1 isoform X1 [K16687]
* 107758259: transcriptional coactivator YAP1-like isoform X1 [K16687]
* 107718679: disks large homolog 5-like isoform X1 [K24050]
